Pathway: Sphingolipid metabolism - Neptunomonas japonica
KEGG pathway njp00600
Organism: Neptunomonas japonica (Prokaryotes > Bacteria > other Gammaproteobacteria > Neptunomonas)
The steps and any description are KEGG's general ones. This genome's genes are matched to them by orthology.
Only part of this genome's gene assignments is listed here.
Class: Metabolism > Lipid metabolism

Reactions:
Sulfatide => Galactosylceramide. Sulfatide + H2O <=> Galactosylceramide + Sulfate (R04856, EC 3.1.6.1). Catalysed by arylsulfatase: aslA (NEJAP_2556).
